MapMan bin: Solute transport > channel-mediated transport > anion channel *(SLAC1/SLAH1)
Species: Solanum tuberosum
Database: MapMan bin assignment (Mercator4 v7, UniTato)
Identifier: 24.3.13
Parent bin: Solute transport > channel-mediated transport

Genes assigned to this bin (7):
Soltu.DM.07G017310, Soltu.DM.03G023160, Soltu.DM.08G026300, Soltu.DM.06G013550, Soltu.DM.09G000330, Soltu.DM.03G002650, Soltu.DM.04G036100
